Organism: Arabidopsis thaliana
Source: MapMan bin assignment (MapMan store resource 532)

Nicotinate transporter (1):
- NiaP (Major facilitator superfamily protein)

Organic cation transporter (6):
OCT1, OCT2, OCT3, OCT4, OCT5, OCT6

MapMan bin: Solute transport > carrier-mediated transport > MFS superfamily > OCT family
Identifier: 24.2.2.3
Parent bin: Solute transport > carrier-mediated transport > MFS superfamily
Child terms with annotated genes: Solute transport > carrier-mediated transport > MFS superfamily > OCT family > nicotinate transporter (NiaP) (1); Solute transport > carrier-mediated transport > MFS superfamily > OCT family > organic cation transporter (OCT) (6)
